Organism: Triticum aestivum
Source: MapMan bin assignment (PLAZA 5.0)

Polymerase (5):
- TraesCS7B03G0518000
- LOC123147085 (DNA polymerase I A, chloroplastic)
- LOC123055005 (DNA polymerase I A, chloroplastic)
- LOC123047203 (DNA polymerase I A, chloroplastic)
- LOC123190853 (DNA polymerase I A, chloroplastic)

Primase and helicase (3):
- LOC123149113 (twinkle homolog protein, chloroplastic/mitochondrial)
- LOC123157297 (twinkle homolog protein, chloroplastic/mitochondrial)
- LOC123165625 (twinkle homolog protein, chloroplastic/mitochondrial)

Gyrase complex (6):
LOC123061067, LOC123069658, LOC123078143, LOC123105600, LOC123113911, LOC123123417

Type-Ia topoisomerase (5):
LOC123122365, LOC123150139, LOC123156427, LOC123169037, LOC123181165

Single-stranded (ssDNA) maintenance (18):
LOC123104941 LOC123061580 LOC123122750 LOC123072469 LOC123070944 LOC123080698 LOC123062031 LOC123096145 LOC123062206 LOC123070212 LOC123139406 LOC123113243 LOC123182567 LOC123079328 LOC123078651 LOC123086829 LOC123094501 LOC123063459

RNA primer removal (6):
LOC123079938, LOC123062768, LOC123092866, LOC123098152, LOC123085251, LOC123071591

Recombination (18):
- LOC123088030 (single-stranded DNA-binding protein WHY1, chloroplastic)
- LOC123112653 (DNA repair RAD52-like protein 2, chloroplastic)
- LOC123123862 (DNA repair RAD52-like protein 2, chloroplastic)
- LOC123167715 (single-stranded DNA-binding protein WHY1, chloroplastic)
- LOC123136394 (single-stranded DNA-binding protein WHY2, mitochondrial)
- LOC123062795 (DNA repair RAD52-like protein 1, mitochondrial)
- LOC123061073 (Holliday junction resolvase MOC1, chloroplastic)
- TraesCS5A03G0721800
- LOC123069662 (Holliday junction resolvase MOC1, chloroplastic)
- LOC123143903 (single-stranded DNA-binding protein WHY2, mitochondrial)
- LOC123079958 (DNA repair RAD52-like protein 1, mitochondrial)
- LOC123071615 (DNA repair RAD52-like protein 1, mitochondrial)
- LOC123074455 (Holliday junction resolvase MOC1, chloroplastic)
- LOC123122147 (DNA repair RAD52-like protein 2, chloroplastic)
- LOC123114362 (DNA repair RAD52-like protein 2, chloroplastic)
- LOC123132347 (single-stranded DNA-binding protein WHY2, mitochondrial)
- LOC123087565 (DNA repair RAD52-like protein 2, chloroplastic)
- LOC123150714 (single-stranded DNA-binding protein WHY1, chloroplastic)

Genome stability maintenance (21):
- LOC123045973 (DNA mismatch repair protein MSH1, mitochondrial)
- LOC123047277 (regulatory protein RecX)
- LOC123053851 (DNA mismatch repair protein MSH1, mitochondrial)
- LOC123055075 (regulatory protein RecX)
- LOC123062829 (DNA repair protein recA homolog 3, mitochondrial)
- LOC123063427 (DNA repair protein recA homolog 2, mitochondrial)
- LOC123066577 (DNA repair protein recA homolog 2, mitochondrial)
- LOC123071677 (DNA repair protein recA homolog 3, mitochondrial)
- LOC123080022 (DNA repair protein recA homolog 3, mitochondrial)
- LOC123080660 (DNA repair protein recA homolog 2, mitochondrial)
- LOC123104926 (DNA repair protein recA homolog 1, chloroplastic)
- LOC123113227 (DNA repair protein recA homolog 1, chloroplastic)
- LOC123122736 (DNA repair protein recA homolog 1, chloroplastic)
- LOC123128158 (ATP-dependent DNA helicase homolog RECG, chloroplastic)
- LOC123137961 (ATP-dependent DNA helicase homolog RECG, chloroplastic)
- LOC123145259 (ATP-dependent DNA helicase homolog RECG, chloroplastic)
- LOC123150213 (DNA repair protein RadA)
- LOC123155615 (DNA repair protein RadA)
- LOC123167654 (DNA repair protein RadA)
- LOC123189726 (DNA mismatch repair protein MSH1, mitochondrial)
- LOC123190929 (regulatory protein RecX)

MapMan bin: Cell cycle organisation > organellar DNA replication
Identifier: 13.5
Parent bin: Cell cycle organisation
Child terms with annotated genes: Cell cycle organisation > organellar DNA replication > DNA polymerase (POP) (5); Cell cycle organisation > organellar DNA replication > DNA primase and helicase (TWINKLE) (3); Cell cycle organisation > organellar DNA replication > DNA gyrase complex (6); Cell cycle organisation > organellar DNA replication > type-Ia DNA topoisomerase (5); Cell cycle organisation > organellar DNA replication > single-stranded DNA (ssDNA) maintenance (18); Cell cycle organisation > organellar DNA replication > RNA primer removal (6); Cell cycle organisation > organellar DNA replication > DNA recombination (18); Cell cycle organisation > organellar DNA replication > genome stability maintenance (21)
